RNA biosynthesis > transcriptional regulation > transcription factor (ARID)
Erigeron canadensis, MapMan bin assignment (PLAZA 5.0)

Identifier: 15.5.25
Parent bin: RNA biosynthesis > transcriptional regulation

Genes assigned to this bin (6):
ECA233G4660, ECA240G3418, ECA246G2442, ECA246G5155, ECA236G2925, ECA233G0941
